L-methionine biosynthesis via de novo pathway in Loigolactobacillus bifermentans DSM 20003

Class: Amino-acid biosynthesis. Proteins placed by automatic annotation (unreviewed entries).

Sub-pathway: L-homoserine from L-aspartate
Step 1 of 3: aspartate kinase (EC 2.7.2.4). Genes: FC07_GL000465 (A0A0R1H2L7)
  L-aspartate + ATP = 4-phospho-L-aspartate + ADP [RHEA:23776]
Step 3 of 3: homoserine dehydrogenase (EC 1.1.1.3). Genes: FC07_GL002083 (A0A0R1GMX1)
  L-homoserine + NADP(+) = L-aspartate 4-semialdehyde + NADPH + H(+) [RHEA:15761]

Sub-pathway: L-methionine from L-homocysteine (MetE route)
Step 1 of 1: 5-methyltetrahydropteroyltriglutamate--homocysteine S-methyltransferase (EC 2.1.1.14). Genes: metE (FC07_GL000271, A0A0R1GM16)
  5-methyltetrahydropteroyltri-L-glutamate + L-homocysteine = tetrahydropteroyltri-L-glutamate + L-methionine [RHEA:21196]

Sub-pathway: O-acetyl-L-homoserine from L-homoserine
Step 1 of 1: homoserine O-acetyltransferase (EC 2.3.1.31). Genes: metAA (FC07_GL000411, A0A0R1GQD6), metAA (FC07_GL001127, A0A0R1H9K9)
  L-homoserine + acetyl-CoA = O-acetyl-L-homoserine + CoA [RHEA:13701]
